Organism: Oryza brachyantha
Source: PlantRegMap
Method: promoter motif matches that lie in conserved elements or pass the FunTFBS conservation filter

Targets with a functional binding site (FunTFBS) (16):
OB12G11350, OB08G21910, OB01G10220, OB02G44320, OB05G35390, OB03G20270, OB09G10280, OB03G35340, OB03G24750, OB05G13770, OB03G14830, OB03G44440, OB07G24030, OB06G22100, OB03G38330, OB11G15530

Targets with a motif in a conserved element (125):
OB03G47160, OB07G20460, OB09G27200, EPlOBRG00000000705, OB08G17310, OB09G11990, OB01G11460, OB01G43070, OB03G37960, OB07G25590, OB03G19540, OB09G17890, OB03G40390, OB11G12460, OB04G17190, OB08G22830, OB07G15010, OB01G20210, OB02G37650, OB05G12630, OB03G42670, OB10G19530, OB05G34840, OB06G34790, OB04G32030,
OB03G19450, OB07G23920, OB05G24930, OB01G21580, OB09G12470, OB10G25510, OB02G26030, OB03G36020, OB05G33690, OB01G49530, OB04G17440, OB08G28300, OB02G27330, OB04G18210, OB09G24400, OB04G34620, OB08G29320, OB08G10930, OB10G20580, OB01G14190, OB04G30340, OB02G23920, OB05G29760, OB01G47650, OB08G27490,
OB06G26770, OB07G14580, OB07G28620, OB03G41240, OB05G12280, OB11G14080, OB07G16320, OB01G43020, OB12G19050, OB05G29120, OB03G46630, OB02G23450, OB04G36500, OB02G38460, OB01G42620, OB04G37240, OB04G27630, OB04G29240, OB09G23800, OB06G19220, OB04G26350, OB02G38470, OB02G11440, OB08G26230, OB04G20760,
OB10G18060, OB02G35800, OB08G30760, OB08G14070, OB01G29070, OB10G20590, OB03G43700, OB04G28930, OB07G29750, OB05G24670, OB12G14720, OB03G41980, OB04G24710, OB06G10920, OB03G43260, MED4, OB04G34490, OB12G22570, OB03G22890, OB07G10780, OB02G23900, OB06G27380, OB08G11290, OB11G21220, OB01G18290,
OB01G12890, OB05G13590, OB01G11610, OB05G15010, OB05G17340, OB03G42230, OB01G20420, OB01G53000, OB11G17490, OB07G22450, OB01G46320, OB02G24990, OB01G16160, OB04G11390, OB07G12780, OB08G16970, OB08G14230, OB11G11210, OB10G20040, OB02G36020, OB12G17220, OB04G36230, OB07G24820, OB02G42550, OB04G34260

Regulon: OB11G11290 targets
